Organism: Alistipes communis. Proteins placed by automatic annotation (unreviewed entries).

Sub-pathway: D-fructose 6-phosphate from N-acetylneuraminate
Step 5 of 5: glucosamine-6-phosphate deaminase (EC 3.5.99.6). Genes: nagB (A5CBH24_05170, A0A4Y1XPF5)
  alpha-D-glucosamine 6-phosphate + H2O = beta-D-fructose 6-phosphate + NH4(+) [RHEA:12172]

Pathway: N-acetylneuraminate degradation (amino-sugar metabolism) in Alistipes communis.
